Organism: Paenacidovorax caeni. Proteins placed by automatic annotation (unreviewed entries).

Sub-pathway: L-serine from 3-phospho-D-glycerate
Step 1 of 3: phosphoglycerate dehydrogenase (EC 1.1.1.95); 2-oxoglutarate reductase (EC 1.1.1.399). Genes: SAMN04489707_1003115 (A0A1I7FXJ0)
  (2R)-3-phosphoglycerate + NAD(+) = 3-phosphooxypyruvate + NADH + H(+) [RHEA:12641]
  (R)-2-hydroxyglutarate + NAD(+) = 2-oxoglutarate + NADH + H(+) [RHEA:49612]
Step 2 of 3: phosphoserine transaminase (EC 2.6.1.52). Genes: serC (SAMN04489707_100585, A0A1I7GFT8)
  O-phospho-L-serine + 2-oxoglutarate = 3-phosphooxypyruvate + L-glutamate [RHEA:14329]
  4-(phosphooxy)-L-threonine + 2-oxoglutarate = (R)-3-hydroxy-2-oxo-4-phosphooxybutanoate + L-glutamate [RHEA:16573]
Step 3 of 3: phosphoserine phosphatase (EC 3.1.3.3). Genes: SAMN04489707_10575 (A0A1I7KLH9)
  O-phospho-L-serine + H2O = L-serine + phosphate [RHEA:21208]
  O-phospho-D-serine + H2O = D-serine + phosphate [RHEA:24873]

Pathway: L-serine biosynthesis (amino-acid biosynthesis) in Paenacidovorax caeni.
